# Hippo signaling pathway - fly - Sturnira hondurensis
KEGG pathway shon04391
Organism: Sturnira hondurensis (Eukaryotes > Animals > Mammals > Chiroptera)
The steps and any description are KEGG's general ones. This genome's genes are matched to them by orthology.
Class: Environmental Information Processing > Signal transduction

[Interactions and regulation (reference wiring, genes placed by orthology)]
  FJX1 inhibits DCHS1/DCHS2.
  DCHS1/DCHS2 binds FAT4.
  CSNK1E activates FAT4 by phosphorylation.
  LIX1L activates FAT4.
  LLGL2/LLGL1 inhibits PRKCI.
  PRKCI indirectly activates RASSF2/RASSF4.
  RASSF2/RASSF4 inhibits STK3/118994351 [STK3].
  STK3/118994351 [STK3] activates LATS1/LATS2 and MOB1B/MOB1A by phosphorylation.
  LATS1/LATS2 inhibits YAP1 by phosphorylation.
  ACTB/ACTG1 indirectly inhibits LATS1/LATS2.
  RERE binds FAT4.
  FJX1 activates FAT4.
  TP63 activates STK3/118994351 [STK3].
  MAPK10/MAPK8/MAPK9 indirectly inhibits LATS1/LATS2.
  NF2 binds WWC1.
  NF2 activates SAV1.
  WWC1 activates SAV1.
  The complex of YAP1 + TEAD1/TEAD3/TEAD4 induces expression of CCNE2/CCNE1, MYC, WWC1, FJX1, CRB2 and WNT1.
  CRB2 binds CRB2.
  LIMD1/WTIP/AJUBA inhibits SAV1 and LATS1/LATS2.
  LLGL2/LLGL1 indirectly inhibits YAP1.
  The complex of TSHZ1/TSHZ2/TSHZ3 + YAP1 induces expression of MYC.

[Genes]
  WNT1 (118976390): proto-oncogene Wnt-1 [K03209]
  PPP2R1A (118999829): serine/threonine-protein phosphatase 2A 65 kDa regulatory subunit A alpha isoform isoform X1 [K03456]
  PPP2R1B (119000517): serine/threonine-protein phosphatase 2A 65 kDa regulatory subunit A beta isoform isoform X1 [K03456]
  PARD3 (118982724): partitioning defective 3 homolog isoform X1 [K04237]
  PPP2R2A (118981873): serine/threonine-protein phosphatase 2A 55 kDa regulatory subunit B alpha isoform isoform X1 [K04354]
  PPP2R2B (118986187): serine/threonine-protein phosphatase 2A 55 kDa regulatory subunit B beta isoform isoform X1 [K04354]
  PPP2R2C (118987064): protein phosphatase 2, regulatory subunit B, gamma [K04354]
  PPP2R2D (118990570): serine/threonine-protein phosphatase 2A 55 kDa regulatory subunit B delta isoform isoform X1 [K04354]
  MYC (118988677): myc proto-oncogene protein isoform X1 [K04377]
  PPP2CA (118990083): serine/threonine-protein phosphatase 2A catalytic subunit alpha isoform [K04382; EC 3.1.3.16]
  PPP2CB (118993143): serine/threonine-protein phosphatase 2A catalytic subunit beta isoform [K04382; EC 3.1.3.16]
  STK3 (118988550): serine/threonine-protein kinase 3 isoform X1 [K04412]
  118994351: serine/threonine-protein kinase 3-like [K04412]
  MAPK10 (118976281): mitogen-activated protein kinase 10 isoform X1 [K04440; EC 2.7.11.24]
  MAPK8 (118994117): mitogen-activated protein kinase 8 isoform X1 [K04440; EC 2.7.11.24]
  MAPK9 (118995102): mitogen-activated protein kinase 9 isoform X1 [K04440; EC 2.7.11.24]
  SMAD1 (118995425): mothers against decapentaplegic homolog 1 [K04676]
  RERE (118998117): arginine-glutamic acid dipeptide repeats protein [K05628]
  ACTB (118995015): actin, cytoplasmic 1 [K05692]
  ACTG1 (119002891): actin, cytoplasmic 2 [K05692]
  PRKCI (118987413): protein kinase C iota type [K06069; EC 2.7.11.13]
  PALS1 (118976648): MAGUK p55 subfamily member 5 [K06091]
  PARD6G (118979953): partitioning defective 6 homolog gamma [K06093]
  PARD6A (118983855): partitioning defective 6 homolog alpha isoform X1 [K06093]
  PARD6B (118996496): partitioning defective 6 homolog beta [K06093]
  LLGL2 (119000485): lethal(2) giant larvae protein [K06094]
  LLGL1 (119002775): lethal(2) giant larvae protein [K06094]
  MPDZ (118998031): multiple PDZ domain protein [K06095]
  CCNE2 (118995572): G1/S-specific cyclin-E2 isoform X1 [K06626]
  CCNE1 (119001171): G1/S-specific cyclin-E1 [K06626]
  YWHAE (119003777): 14-3-3 protein epsilon isoform X1 [K06630]
  MOB1B (118999101): MOB kinase activator 1 [K06685]
  MOB1A (119000081): MOB kinase activator 1 [K06685]
  LATS1 (118978994): serine/threonine-protein kinase LATS1 isoform X1 [K08791; EC 2.7.11.1]
  LATS2 (118980615): serine/threonine-protein kinase LATS2 isoform X1 [K08791; EC 2.7.11.1]
  CSNK1E (119002257): casein kinase I isoform X1 [K08960; EC 2.7.11.1]
  TSHZ1 (118979708): teashirt [K09236]
  TSHZ2 (118996509): teashirt [K09236]
  TSHZ3 (119001173): teashirt [K09236]
  TEAD1 (118989740): transcriptional enhancer factor [K09448]
  TEAD3 (118991551): transcriptional enhancer factor [K09448]
  TEAD4 (118999959): transcriptional enhancer factor [K09448]
  RASSF2 (118990892): Ras association domain-containing protein 2/4 [K09851]
  RASSF4 (118994143): Ras association domain-containing protein 2/4 [K09851]
  TP63 (118981627): tumor protein p63 [K10149]
  DLG1 (118980856): disks large homolog 1 isoform X1 [K12076]
  SCRIB (118988804): protein scribble [K16175]
  YWHAB (118985519): 14-3-3 protein beta\/alpha [K16197]
  YWHAZ (118988564): 14-3-3 protein zeta\/delta [K16197]
  YWHAQ (118988752): 14-3-3 protein theta [K16197]
  DCHS1 (118990815): protocadherin-16 [K16507]
  DCHS2 (118995384): protocadherin-23 [K16507]
  FAT4 (118995478): protocadherin Fat 4 [K16669]
  LIX1L (118982124): LIX1-like protein [K16673]
  FJX1 (118983174): four-jointed box protein 1 [K16674]
  ZDHHC18 (118977720): palmitoyltransferase ZDHHC14/18 [K16675; EC 2.3.1.225]
  ZDHHC14 (118992691): palmitoyltransferase ZDHHC14/18 [K16675; EC 2.3.1.225]
  LPP (118981161): lipoma-prefererred partner [K16676]
  CRB2 (118980102): protein crumbs [K16681]
  LIMD1 (118976212): LIM domain-containing protein 1 isoform X1 [K16682]
  WTIP (118976335): Wilms tumor protein 1-interacting protein isoform X1 [K16682]
  AJUBA (118980962): LIM domain-containing protein ajuba [K16682]
  NF2 (118991269): merlin [K16684]
  WWC1 (118983417): protein KIBRA [K16685]
  SAV1 (118992382): scaffold protein salvador [K16686]
  YAP1 (118975701): transcriptional coactivator YAP1 [K16687]
  DLG5 (118993858): discs large protein 5 [K24050]
